Organism: Boechera stricta
Source: PlantRegMap
Method: promoter motif matches that lie in conserved elements or pass the FunTFBS conservation filter

Targets with a functional binding site (FunTFBS) (10):
Bostr.3359s0082, Bostr.13671s0452, Bostr.13129s0438, Bostr.20129s0242, Bostr.7128s0077, Bostr.26833s0660, Bostr.7128s0078, Bostr.23794s0870, Bostr.22157s0151, Bostr.7128s0510

Targets with a motif in a conserved element (40):
Bostr.0124s0065, Bostr.0568s0393, Bostr.0697s0095, Bostr.10273s0129, Bostr.10273s0274, Bostr.12659s0158, Bostr.12659s0410, Bostr.13129s0374, Bostr.13158s0170, Bostr.13671s0255, Bostr.13671s0260, Bostr.15654s0044, Bostr.15774s0241, Bostr.18351s0284, Bostr.19424s0562, Bostr.19424s0616, Bostr.19427s0023, Bostr.22157s0128, Bostr.23794s0017, Bostr.23794s0613, Bostr.25219s0300, Bostr.25219s0301, Bostr.25219s0446, Bostr.25542s0226, Bostr.25570s0023,
Bostr.2570s0042, Bostr.25993s0546, Bostr.26833s0173, Bostr.26833s0796, Bostr.26833s0949, Bostr.2902s0076, Bostr.2983s0127, Bostr.3288s0121, Bostr.3640s0070, Bostr.3640s0071, Bostr.7128s0184, Bostr.7128s0303, Bostr.7200s0187, Bostr.7305s0057, Bostr.7867s1382

Regulon: Bostr.0556s0619 targets
